L-threonine biosynthesis in Texcoconibacillus texcoconensis

Class: Amino-acid biosynthesis. Proteins placed by automatic annotation (unreviewed entries).

Sub-pathway: L-threonine from L-aspartate
Step 1 of 5: aspartate kinase (EC 2.7.2.4). Genes: HNQ41_000161 (A0A840QL22), HNQ41_000820 (A0A840QMT9)
  L-aspartate + ATP = 4-phospho-L-aspartate + ADP [RHEA:23776]
Step 2 of 5: aspartate-semialdehyde dehydrogenase (EC 1.2.1.11). Genes: asd (HNQ41_000162, A0A840QH92)
  L-aspartate 4-semialdehyde + phosphate + NADP(+) = 4-phospho-L-aspartate + NADPH + H(+) [RHEA:24284]
Step 3 of 5: homoserine dehydrogenase (EC 1.1.1.3). Genes: HNQ41_000988 (A0A840QN91), HNQ41_002376 (A0A840QRS9), HNQ41_002372 (A0A840QS84)
  L-homoserine + NADP(+) = L-aspartate 4-semialdehyde + NADPH + H(+) [RHEA:15761]
Step 4 of 5: homoserine kinase (EC 2.7.1.39). Genes: thrB (HNQ41_002374, A0A840QS61)
  L-homoserine + ATP = O-phospho-L-homoserine + ADP + H(+) [RHEA:13985]
Step 5 of 5: threonine synthase (EC 4.2.3.1). Genes: HNQ41_002373 (A0A840QS70)
  O-phospho-L-homoserine + H2O = L-threonine + phosphate [RHEA:10840]
